Protein biosynthesis > organellar translation machinery > mitochondrial ribosome biogenesis > small ribosomal subunit proteome > component *(mS23)
Solanum tuberosum, MapMan bin assignment (Mercator4 v7, UniTato)

Identifier: 17.6.1.3.21
Parent bin: Protein biosynthesis > organellar translation machinery > mitochondrial ribosome biogenesis > small ribosomal subunit proteome

Genes assigned to this bin (1):
- Soltu.DM.07G006290
